KBase model GCF_001274535.1: One carbon pool by folate
Organism: Leptotrichia sp. oral taxon 212
8 reactions and 5 genes.
The model file names no subsystems; reactions are grouped by the subsystem or pathway that their identifiers have in BiGG, VMH, KEGG or MetaCyc, so a group may be only a fragment of its pathway.

- NADP + 5-Methyltetrahydrofolate <-> NADPH + H+ + 5-10-Methylenetetrahydrofolate in the cytosol. 5-methyltetrahydrofolate:NADP+ oxidoreductase (EC 1.5.1.20), encoded by AMK43_RS01135.
- NADP + 5-10-Methylenetetrahydrofolate <-> NADPH + 5-10-Methenyltetrahydrofolate in the cytosol. 5,10-methylenetetrahydrofolate:NADP+ oxidoreductase (EC 1.5.1.5), encoded by AMK43_RS09885.
- H2O + 5-10-Methenyltetrahydrofolate <-> H+ + 10-Formyltetrahydrofolate in the cytosol. 5,10-Methenyltetrahydrofolate 5-hydrolase(decyclizing) (EC 3.5.4.9), encoded by AMK43_RS07425 or AMK43_RS09885.
- ATP + Formate + Tetrahydrofolate <-> ADP + Phosphate + 10-Formyltetrahydrofolate in the cytosol. Formate:tetrahydrofolate ligase (ADP-forming) (EC 6.3.4.3), encoded by AMK43_RS07425.
- NAD + 5-Methyltetrahydrofolate <-> NADH + H+ + 5-10-Methylenetetrahydrofolate in the cytosol. 5-methyltetrahydrofolate:NAD+ oxidoreductase (EC 1.5.1.20), encoded by AMK43_RS01135.
- ATP + 5-Formyltetrahydrofolate -> ADP + Phosphate + 5-10-Methenyltetrahydrofolate in the cytosol. 5-Formyltetrahydrofolate cyclo-ligase (ADP-forming) (EC 6.3.3.2), encoded by AMK43_RS09270.
- NADP + Tetrahydrofolate <-> NADPH + H+ + Dihydrofolate in the cytosol. 5,6,7,8-Tetrahydrofolate:NADP+ oxidoreductase (EC 1.5.1.3), encoded by AMK43_RS07130.
- NADP + Dihydrofolate <-> NADPH + H+ + Folate in the cytosol. Dihydrofolate:NADP+ oxidoreductase (EC 1.5.1.3), encoded by AMK43_RS07130.